Organism: Cohnella abietis. Proteins placed by automatic annotation (unreviewed entries).

Member: D-alanine--D-alanine ligase (EC 6.3.2.4). Genes: ddlB (KCTCHS21_36200, A0A3T1D809), ddl (KCTCHS21_51430, A0A3T1DCI2)
  2 D-alanine + ATP = D-alanyl-D-alanine + ADP + phosphate + H(+) [RHEA:11224]
Member: UDP-N-acetylmuramate dehydrogenase (EC 1.3.1.98). Genes: murB (KCTCHS21_40710, A0A3T1D9A1)
  UDP-N-acetyl-alpha-D-muramate + NADP(+) = UDP-N-acetyl-3-O-(1-carboxyvinyl)-alpha-D-glucosamine + NADPH + H(+) [RHEA:12248]
Member: glutamate racemase (EC 5.1.1.3). Genes: yrpC (KCTCHS21_04150, A0A3T1CYU7), murI (KCTCHS21_42800, A0A3T1D9W3)
  L-glutamate = D-glutamate [RHEA:12813]
Member: UDP-N-acetylmuramoyl-L-alanine--D-glutamate ligase (EC 6.3.2.9). Genes: murD (KCTCHS21_40740, A0A3T1D9F4)
  UDP-N-acetyl-alpha-D-muramoyl-L-alanine + D-glutamate + ATP = UDP-N-acetyl-alpha-D-muramoyl-L-alanyl-D-glutamate + ADP + phosphate + H(+) [RHEA:16429]
Member: UDP-N-acetylglucosamine 1-carboxyvinyltransferase (EC 2.5.1.7). Genes: murAB (KCTCHS21_04780, A0A3T1CZ82), murA (KCTCHS21_40700, A0A3T1D987), murA1 (KCTCHS21_56060, A0A3T1DDN0)
  phosphoenolpyruvate + UDP-N-acetyl-alpha-D-glucosamine = UDP-N-acetyl-3-O-(1-carboxyvinyl)-alpha-D-glucosamine + phosphate [RHEA:18681]
Member: UDP-N-acetylmuramate--L-alanine ligase (EC 6.3.2.8). Genes: murC (KCTCHS21_19260, A0A3T1D349)
  UDP-N-acetyl-alpha-D-muramate + L-alanine + ATP = UDP-N-acetyl-alpha-D-muramoyl-L-alanine + ADP + phosphate + H(+) [RHEA:23372]
Member: UDP-N-acetylmuramoyl-L-alanyl-D-glutamate--2,6-diaminopimelate ligase (EC 6.3.2.13). Genes: murE_2 (KCTCHS21_40770, A0A3T1D9K1)
  UDP-N-acetyl-alpha-D-muramoyl-L-alanyl-D-glutamate + meso-2,6-diaminopimelate + ATP = UDP-N-acetyl-alpha-D-muramoyl-L-alanyl-gamma-D-glutamyl-meso-2,6-diaminopimelate + ADP + phosphate + H(+) [RHEA:23676]
Member: UDP-N-acetylmuramoyl-tripeptide--D-alanyl-D-alanine ligase (EC 6.3.2.10). Genes: murF_1 (KCTCHS21_36190, A0A3T1D810), murF_2 (KCTCHS21_40760, A0A3T1D999)
  D-alanyl-D-alanine + UDP-N-acetyl-alpha-D-muramoyl-L-alanyl-gamma-D-glutamyl-meso-2,6-diaminopimelate + ATP = UDP-N-acetyl-alpha-D-muramoyl-L-alanyl-gamma-D-glutamyl-meso-2,6-diaminopimeloyl-D-alanyl-D-alanine + ADP + phosphate + H(+) [RHEA:28374]
Member: phospho-N-acetylmuramoyl-pentapeptide-transferase (EC 2.7.8.13). Genes: mraY (KCTCHS21_40750, A0A3T1D9B2)
  UDP-N-acetyl-alpha-D-muramoyl-L-alanyl-gamma-D-glutamyl-meso-2,6-diaminopimeloyl-D-alanyl-D-alanine + di-trans,octa-cis-undecaprenyl phosphate = di-trans,octa-cis-undecaprenyl diphospho-N-acetyl-alpha-D-muramoyl-L-alanyl-D-glutamyl-meso-2,6-diaminopimeloyl-D-alanyl-D-alanine + UMP [RHEA:28386]
Member: undecaprenyldiphospho-muramoylpentapeptide beta-N-acetylglucosaminyltransferase (EC 2.4.1.227). Genes: murG1 (KCTCHS21_40720, A0A3T1D9B4)
  di-trans,octa-cis-undecaprenyl diphospho-N-acetyl-alpha-D-muramoyl-L-alanyl-D-glutamyl-meso-2,6-diaminopimeloyl-D-alanyl-D-alanine + UDP-N-acetyl-alpha-D-glucosamine = di-trans,octa-cis-undecaprenyl diphospho-[N-acetyl-alpha-D-glucosaminyl-(1->4)]-N-acetyl-alpha-D-muramoyl-L-alanyl-D-glutamyl-meso-2,6-diaminopimeloyl-D-alanyl-D-alanine + UDP + H(+) [RHEA:31227]
Other members. Genes: dacA (KCTCHS21_00940, A0A3T1CY67), KCTCHS21_08000 (A0A3T1D021), KCTCHS21_20130 (A0A3T1D3F0), dacF (KCTCHS21_25330, A0A3T1D4V7), murE_1 (KCTCHS21_34610, A0A3T1D7J7), KCTCHS21_43040 (A0A3T1D9Z2)

Pathway: peptidoglycan biosynthesis (cell wall biogenesis) in Cohnella abietis.
